Polyamine metabolism > polyamine degradation > copper-containing amine oxidase (CuAO)
Erigeron canadensis, MapMan bin assignment (PLAZA 5.0)

Identifier: 8.5.1
Parent bin: Polyamine metabolism > polyamine degradation

Genes assigned to this bin (3):
- ECA240G3228
- ECA240G3662
- ECA233G0083
